Organism: Triticum dicoccoides
Source: MapMan bin assignment (PLAZA 5.0)

Genes assigned to this bin (12):
LOC119300954, LOC119302611, LOC119308469, LOC119311289, LOC119316480, LOC119324843, LOC119354001, LOC119359096, LOC119363184, LOC119363241, TRIDC2AG025210, TRIDC4BG023030

MapMan bin: Protein modification > phosphorylation > STE protein kinase superfamily > protein kinase (MAP3K-WNK)
Identifier: 18.4.2.4
Parent bin: Protein modification > phosphorylation > STE protein kinase superfamily
